Organism: Leptotrichia wadei. Proteins placed by automatic annotation (unreviewed entries).

Sub-pathway: 2-hydroxy-3-oxobutyl phosphate from D-ribulose 5-phosphate
Step 1 of 1: 3,4-dihydroxy-2-butanone-4-phosphate synthase (EC 4.1.99.12); GTP cyclohydrolase II (EC 3.5.4.25). Genes: ribBA (HMPREF3180_02115, A0A133ZWR5)
  D-ribulose 5-phosphate = (2S)-2-hydroxy-3-oxobutyl phosphate + formate + H(+) [RHEA:18457]
  GTP + 4 H2O = 2,5-diamino-6-hydroxy-4-(5-phosphoribosylamino)-pyrimidine + formate + 2 phosphate + 3 H(+) [RHEA:23704]

Sub-pathway: 5-amino-6-(D-ribitylamino)uracil from GTP
Step 2 of 4: diaminohydroxyphosphoribosylaminopyrimidine deaminase (EC 3.5.4.26); 5-amino-6-(5-phosphoribosylamino)uracil reductase (EC 1.1.1.193). Genes: HMPREF3180_02117 (A0A133ZWU3)
  2,5-diamino-6-hydroxy-4-(5-phosphoribosylamino)-pyrimidine + H2O + H(+) = 5-amino-6-(5-phospho-D-ribosylamino)uracil + NH4(+) [RHEA:21868]
  5-amino-6-(5-phospho-D-ribitylamino)uracil + NADP(+) = 5-amino-6-(5-phospho-D-ribosylamino)uracil + NADPH + H(+) [RHEA:17845]

Sub-pathway: riboflavin from 2-hydroxy-3-oxobutyl phosphate and 5-amino-6-(D-ribitylamino)uracil
Step 1 of 2: 6,7-dimethyl-8-ribityllumazine synthase (EC 2.5.1.78). Genes: ribH (HMPREF3180_02118, A0A133ZWS0)
  (2S)-2-hydroxy-3-oxobutyl phosphate + 5-amino-6-(D-ribitylamino)uracil = 6,7-dimethyl-8-(1-D-ribityl)lumazine + phosphate + 2 H2O + H(+) [RHEA:26152]

Pathway: riboflavin biosynthesis (cofactor biosynthesis) in Leptotrichia wadei.
